Organism: Roseateles saccharophilus. Proteins placed by automatic annotation (unreviewed entries).

Member: phenylacetate--CoA ligase (EC 6.2.1.30). Genes: EV671_104110 (A0A4V2VPB3)
  2-phenylacetate + ATP + CoA = phenylacetyl-CoA + AMP + diphosphate [RHEA:20956]

Pathway: phenylacetate degradation (aromatic compound metabolism) in Roseateles saccharophilus.
